5-phospho-alpha-D-ribose 1-diphosphate biosynthesis in Acinetobacter tandoii DSM 14970 = CIP 107469

Class: Metabolic intermediate biosynthesis. Proteins placed by automatic annotation (unreviewed entries).

Sub-pathway: 5-phospho-alpha-D-ribose 1-diphosphate from D-ribose 5-phosphate (route I)
Step 1 of 1: ribose-phosphate diphosphokinase (EC 2.7.6.1). Genes: prs (I593_00655, R9B875)
  D-ribose 5-phosphate + ATP = 5-phospho-alpha-D-ribose 1-diphosphate + AMP + H(+) [RHEA:15609]
